A KEGG organism pathway
Organism: Geobacillus thermodenitrificans (Prokaryotes > Bacteria > Bacilli > Geobacillus)
Projected from a reference pathway through KEGG orthologs, so not all of it need apply to this organism.

Reaction sequence 1
1) L-Valine <=> 3-Methyl-2-oxobutanoic acid. L-Valine + 2-Oxoglutarate <=> 3-Methyl-2-oxobutanoic acid + L-Glutamate (R01214, EC 2.6.1.42). Catalysed by branched-chain amino acid aminotransferase: GTNG_2591.
2) 3-Methyl-2-oxobutanoic acid => 2-Dehydropantoate. 5,10-Methylenetetrahydrofolate + 3-Methyl-2-oxobutanoic acid + H2O <=> Tetrahydrofolate + 2-Dehydropantoate (R01226, EC 2.1.2.11). Catalysed by 3-methyl-2-oxobutanoate hydroxymethyltransferase: GTNG_2113.
3) 2-Dehydropantoate <=> (R)-Pantoate. (R)-Pantoate + NADP+ <=> 2-Dehydropantoate + NADPH + H+ (R02472, EC 1.1.1.169). Catalysed by 2-dehydropantoate 2-reductase: GTNG_2705, GTNG_0973, GTNG_0527.
4) New starting compound: L-Aspartate => beta-Alanine. L-Aspartate <=> beta-Alanine + CO2 (R00489, EC 4.1.1.11). Catalysed by aspartate 1-decarboxylase: GTNG_2111.
5) (R)-Pantoate + beta-Alanine => Pantothenate. ATP + (R)-Pantoate + beta-Alanine <=> AMP + Diphosphate + Pantothenate (R02473, EC 6.3.2.1). Catalysed by pantoate--beta-alanine ligase: GTNG_2112.

Reaction sequence 2
1) Pantothenate => D-4'-Phosphopantothenate. ATP + Pantothenate <=> ADP + D-4'-Phosphopantothenate (R03018, EC 2.7.1.33). Catalysed by type III pantothenate kinase: coaA (GTNG_0063).
2) D-4'-Phosphopantothenate => (R)-4'-Phosphopantothenoyl-L-cysteine. CTP + D-4'-Phosphopantothenate + L-Cysteine <=> CMP + Diphosphate + (R)-4'-Phosphopantothenoyl-L-cysteine (R04231, EC 6.3.2.5). Catalysed by phosphopantothenoylcysteine decarboxylase / phosphopantothenate---cysteine ligase: GTNG_1022.
3) (R)-4'-Phosphopantothenoyl-L-cysteine => Pantetheine 4'-phosphate. (R)-4'-Phosphopantothenoyl-L-cysteine <=> Pantetheine 4'-phosphate + CO2 (R03269, EC 4.1.1.36). Catalysed by phosphopantothenoylcysteine decarboxylase / phosphopantothenate---cysteine ligase: GTNG_1022.
4) Pantetheine 4'-phosphate <=> Dephospho-CoA. ATP + Pantetheine 4'-phosphate <=> Diphosphate + Dephospho-CoA (R03035, EC 2.7.7.3). Catalysed by pantetheine-phosphate adenylyltransferase: GTNG_0964.
5) Dephospho-CoA => CoA. ATP + Dephospho-CoA <=> ADP + CoA (R00130, EC 2.7.1.24). Catalysed by dephospho-CoA kinase: GTNG_2652.

Further reactions
* 3-Aminopropanal => beta-Alanine. 3-Aminopropanal + NAD+ + H2O <=> beta-Alanine + NADH + H+ (R00904, EC 1.2.1.3). Catalysed by aldehyde dehydrogenase (NAD+): GTNG_0293, paaZ (GTNG_1922).
* CoA + Apo-[acyl-carrier protein] => Acyl-carrier protein + Adenosine 3',5'-bisphosphate. CoA + Apo-[acyl-carrier protein] <=> Adenosine 3',5'-bisphosphate + Acyl-carrier protein (R01625, EC 2.7.8.7). Catalysed by holo-[acyl-carrier protein] synthase: GTNG_0203.
* Pyruvate => (S)-2-Acetolactate. (S)-2-Acetolactate + CO2 <=> 2 Pyruvate (R00226, EC 2.2.1.6). Catalysed by acetolactate synthase I/II/III large subunit: GTNG_1949, GTNG_0348, GTNG_2590, GTNG_0651; acetolactate synthase I/III small subunit: GTNG_2589.
* (S)-2-Acetolactate => (R)-2,3-Dihydroxy-3-methylbutanoate. (R)-2,3-Dihydroxy-3-methylbutanoate + NADP+ <=> (S)-2-Acetolactate + NADPH + H+ (R04439, EC 1.1.1.86). Catalysed by ketol-acid reductoisomerase: GTNG_2588.
* (R)-2,3-Dihydroxy-3-methylbutanoate => 3-Methyl-2-oxobutanoic acid. (R)-2,3-Dihydroxy-3-methylbutanoate <=> 3-Methyl-2-oxobutanoic acid + H2O (R04441, EC 4.2.1.9). Catalysed by dihydroxy-acid dehydratase: GTNG_1931, ilvD (GTNG_1868).
* Pantetheine => Pantetheine 4'-phosphate. ATP + Pantetheine <=> ADP + Pantetheine 4'-phosphate (R02971, EC 2.7.1.33). Catalysed by type III pantothenate kinase: coaA.
* N-((R)-Pantothenoyl)-L-cysteine => (R)-4'-Phosphopantothenoyl-L-cysteine. ATP + N-((R)-Pantothenoyl)-L-cysteine <=> ADP + (R)-4'-Phosphopantothenoyl-L-cysteine (R04391, EC 2.7.1.33). Catalysed by type III pantothenate kinase: coaA.

This pathway is Pantothenate and CoA biosynthesis - Geobacillus thermodenitrificans.
KEGG pathway gtn00770
Class: Metabolism > Metabolism of cofactors and vitamins

Modules complete in this genome
* Valine/isoleucine biosynthesis, pyruvate => valine / 2-oxobutanoate => isoleucine (M00019)
* Pantothenate biosynthesis, valine/L-aspartate => pantothenate (M00119)
* Coenzyme A biosynthesis, pantothenate => CoA (M00120)
